# Two-component system - Diaphorobacter sp. HDW4A
KEGG pathway dih02020
Organism: Diaphorobacter sp. HDW4A (Prokaryotes > Bacteria > Betaproteobacteria > Diaphorobacter)
The steps and any description are KEGG's general ones. This genome's genes are matched to them by orthology.
Class: Environmental Information Processing > Signal transduction

Interactions and regulation (reference wiring, genes placed by orthology)
Orthophosphate is linked to phoR (relation type not given).
phoR activates phoB by phosphorylation.
Nitrate/Nitrite is linked to G7047_20300 [narX] (relation type not given).
G7047_20300 [narX] activates G7047_20295 [narL] by phosphorylation.
G7047_20295 [narL] represses expression of G7047_15670 [frdA], G7047_15685 [frdB], G7047_15680 [frdC] and G7047_15675 [frdD].
G7047_20295 [narL] induces expression of G7047_20280 [narG], narH, narJ and narI.
Potassium cation is linked to G7047_14780 [envZ] (relation type not given).
G7047_14780 [envZ] activates ompR by phosphorylation.
creC activates G7047_21550 [creB] by phosphorylation.
Copper is linked to G7047_25585 [cusS]/G7047_12855 [cusS] (relation type not given).
G7047_25585 [cusS]/G7047_12855 [cusS] activates G7047_25580 [cusR]/G7047_12860 [cusR] by phosphorylation.
G7047_25580 [cusR]/G7047_12860 [cusR] induces expression of G7047_06640 [cusF].
baeS/G7047_03215 [baeS]/G7047_03760 [baeS] activates G7047_03210 [baeR]/G7047_03765 [baeR]/G7047_07120 [baeR] by phosphorylation.
G7047_03210 [baeR]/G7047_03765 [baeR]/G7047_07120 [baeR] represses expression of G7047_01995 [mdtA], G7047_02000 [mdtB], G7047_02005 [mdtC], G7047_07130 [smeA], G7047_07135 [smeB] and G7047_07140 [smeC].
Potassium cation activates G7047_18755 [kdpD].
G7047_18755 [kdpD] activates kdpE by phosphorylation.
kdpE induces expression of kdpA, kdpB and kdpC.
G7047_26830 [tctE]/G7047_06140 [tctE]/G7047_11455 [tctE] activates G7047_06145 [tctD]/G7047_11450 [tctD] by phosphorylation.
G7047_06145 [tctD]/G7047_11450 [tctD] induces expression of G7047_21625 [tctA] group (G7047_21625 [tctA], G7047_21840 [tctA], G7047_00910 [tctA], G7047_06160 [tctA], G7047_11465 [tctA]), G7047_21630 [tctB] group (G7047_21630 [tctB], G7047_06155 [tctB], G7047_00905 [tctB], G7047_11460 [tctB]) and G7047_24755 [tctC] group (G7047_24755 [tctC], G7047_15125 [tctC], G7047_21635 [tctC], G7047_06150 [tctC], G7047_14095 [tctC], G7047_27440 [tctC], G7047_18025 [tctC], G7047_07705 [tctC], G7047_15635 [tctC]).
G7047_12380 [glnD] activates G7047_07490 [glnB].
G7047_07490 [glnB] activates G7047_02265 [glnL].
G7047_02265 [glnL] activates ntrC by phosphorylation.
ntrC induces expression of glnA.
Nitrogen is linked to G7047_02265 [glnL] and G7047_26990 [ntrY] (relation type not given).
G7047_26990 [ntrY] activates G7047_26995 [ntrX] by phosphorylation.
G7047_28170 [pilS] activates the complex of G7047_28165 [pilR] + G7047_20985 [rpoN] by phosphorylation.
The complex of G7047_28165 [pilR] + G7047_20985 [rpoN] induces expression of G7047_25905 [pilA].
Hydrogen is linked to the complex of G7047_05720 [hupU] + G7047_05725 [hupV] (relation type not given).
The complex of G7047_05720 [hupU] + G7047_05725 [hupV] activates G7047_05625 [hupT].
G7047_05625 [hupT] inhibits G7047_05715 [hupR] by phosphorylation.
G7047_05715 [hupR] induces expression of G7047_05630 [hyaA], G7047_05635 [hyaB] and cybH.
The complex of G7047_28405 [pilJ] + G7047_28410 [chpA] + G7047_28400 [pilI] activates G7047_28390 [pilG] and G7047_28395 [pilH] by phosphorylation.
The complex of G7047_27345 [cheA] + G7047_20780 [mcp] + G7047_27350 [cheW]/G7047_07475 [cheW] activates G7047_27340 [cheY] and G7047_27365 [cheB] by phosphorylation.
G7047_27365 [cheB] inhibits G7047_20780 [mcp] by demethylation.
G7047_27355 [cheR] activates G7047_20780 [mcp] by methylation.
Succinate/Fumarate is linked to G7047_26000 [dctS] (relation type not given).
G7047_26000 [dctS] activates G7047_26005 [dctR] by phosphorylation.
G7047_26005 [dctR] induces expression of G7047_18860 [dctM]/G7047_08685 [dctM]/G7047_08725 [dctM].
G7047_00985 [algZ] activates G7047_00980 [algR] by phosphorylation.
Oxygen is linked to G7047_13320 [fixL] (relation type not given).
G7047_04100 [regB] activates G7047_04095 [regA] by phosphorylation.
G7047_04095 [regA] induces expression of G7047_23585 [CYC] group (G7047_23585 [CYC], G7047_28345 [CYC], G7047_03320 [CYC], G7047_06240 [CYC]), petA, G7047_17285 [CYTB], G7047_17280 [CYC1], ccoN, ccoO, G7047_03470 [ccoQ], ccoP, G7047_03920 [cydA], cydB and cydX.

Genes
phoR (G7047_12910): phosphate regulon sensor histidine kinase PhoR [K07636; EC 2.7.13.3]
phoB (G7047_12915): phosphate regulon transcriptional regulatory protein PhoB [K07657]
G7047_28350: alkaline phosphatase [K01113; EC 3.1.3.1]
G7047_02085: alkaline phosphatase [K01113; EC 3.1.3.1]
pstS (G7047_12940): phosphate ABC transporter substrate-binding protein PstS [K02040]
G7047_17535: response regulator transcription factor [K07660]
G7047_11385: response regulator transcription factor [K07660]
G7047_14780: HAMP domain-containing protein [K07638; EC 2.7.13.3]
ompR (G7047_14775): two-component system response regulator OmpR [K07659]
G7047_28460: DegQ family serine endoprotease [K04771; EC 3.4.21.107]
G7047_01195: DegQ family serine endoprotease [K04771; EC 3.4.21.107]
creC (G7047_21555): two-component system sensor histidine kinase CreC [K07641; EC 2.7.13.3]
G7047_21550: response regulator [K07663]
G7047_03215: HAMP domain-containing protein [K07642; EC 2.7.13.3]
G7047_03760: HAMP domain-containing protein [K07642; EC 2.7.13.3]
baeS (G7047_07125): sensor histidine kinase efflux regulator BaeS [K07642; EC 2.7.13.3]
G7047_03210: response regulator [K07664]
G7047_03765: response regulator [K07664]
G7047_07120: response regulator [K07664]
G7047_01995: MdtA/MuxA family multidrug efflux RND transporter periplasmic adaptor subunit [K07799]
G7047_02000: MdtB/MuxB family multidrug efflux RND transporter permease subunit [K07788]
G7047_02005: MMPL family transporter [K07789]
G7047_07130: efflux RND transporter periplasmic adaptor subunit [K18321]
G7047_07135: efflux RND transporter permease subunit [K18322]
G7047_07140: efflux transporter outer membrane subunit [K18323]
G7047_25585: heavy metal sensor histidine kinase [K07644; EC 2.7.13.3]
G7047_12855: heavy metal sensor histidine kinase [K07644; EC 2.7.13.3]
G7047_25580: heavy metal response regulator transcription factor [K07665]
G7047_12860: heavy metal response regulator transcription factor [K07665]
G7047_06640: copper-binding protein [K07810]
G7047_02425: hypothetical protein [K02402]
G7047_18755: sensor histidine kinase KdpD [K07646; EC 2.7.13.3]
kdpE (G7047_18750): two-component system response regulator KdpE [K07667]
kdpA (G7047_18770): potassium-transporting ATPase subunit KdpA [K01546]
kdpB (G7047_18760): potassium-transporting ATPase subunit KdpB [K01547; EC 7.2.2.6]
kdpC (G7047_18765): K(+)-transporting ATPase subunit C [K01548]
G7047_26830: sensor histidine kinase [K07649; EC 2.7.13.3]
G7047_06140: sensor histidine kinase [K07649; EC 2.7.13.3]
G7047_11455: sensor histidine kinase [K07649; EC 2.7.13.3]
G7047_06145: response regulator [K07774]
G7047_11450: response regulator [K07774]
G7047_21625: tripartite tricarboxylate transporter permease [K07793]
G7047_21840: tripartite tricarboxylate transporter permease [K07793]
G7047_00910: tripartite tricarboxylate transporter permease [K07793]
G7047_06160: tripartite tricarboxylate transporter permease [K07793]
G7047_11465: tripartite tricarboxylate transporter permease [K07793]
G7047_21630: tripartite tricarboxylate transporter TctB family protein [K07794]
G7047_06155: tripartite tricarboxylate transporter TctB family protein [K07794]
G7047_00905: tripartite tricarboxylate transporter TctB family protein [K07794]
G7047_11460: tripartite tricarboxylate transporter TctB family protein [K07794]
G7047_24755: tripartite tricarboxylate transporter substrate binding protein [K07795]
G7047_15125: tripartite tricarboxylate transporter substrate binding protein [K07795]
G7047_21635: tripartite tricarboxylate transporter substrate binding protein [K07795]
G7047_06150: tripartite tricarboxylate transporter substrate binding protein [K07795]
G7047_14095: tripartite tricarboxylate transporter substrate binding protein [K07795]
G7047_27440: tripartite tricarboxylate transporter substrate binding protein [K07795]
G7047_18025: tripartite tricarboxylate transporter substrate binding protein [K07795]
G7047_07705: tripartite tricarboxylate transporter substrate binding protein [K07795]
G7047_15635: tripartite tricarboxylate transporter substrate binding protein [K07795]
G7047_28740: heme A synthase [K02259; EC 1.17.99.9]
dnaA (G7047_22935): chromosomal replication initiator protein DnaA [K02313]
G7047_21100: D-alanine--poly(phosphoribitol) ligase [K03367; EC 6.1.1.13]
G7047_21095: acyl carrier protein [K14188; EC 6.1.1.13]
G7047_28915: TonB-dependent siderophore receptor [K19611]
G7047_22685: CoA ester lyase [K01644; EC 4.1.3.34]
G7047_26235: CoA ester lyase [K01644; EC 4.1.3.34]
G7047_04015: CoA ester lyase [K01644; EC 4.1.3.34]
G7047_08605: CoA ester lyase [K01644; EC 4.1.3.34]
G7047_12245: CoA ester lyase [K01644; EC 4.1.3.34]
G7047_00985: sensor histidine kinase [K08082; EC 2.7.13.3]
G7047_00980: response regulator transcription factor [K08083]
G7047_20300: HAMP domain-containing protein [K07673; EC 2.7.13.3]
G7047_20295: response regulator [K07684]
G7047_20280: nitrate reductase subunit alpha [K00370; EC 1.7.5.1, 1.7.99.-]
narH (G7047_20275): nitrate reductase subunit beta [K00371; EC 1.7.5.1, 1.7.99.-]
narI (G7047_20265): respiratory nitrate reductase subunit gamma [K00374; EC 1.7.5.1, 1.7.99.-]
narJ (G7047_20270): nitrate reductase molybdenum cofactor assembly chaperone [K00373]
G7047_15670: FAD-binding protein [K00244; EC 1.3.5.1]
G7047_15685: succinate dehydrogenase/fumarate reductase iron-sulfur subunit [K00245; EC 1.3.5.1]
G7047_15680: succinate dehydrogenase [K00246]
G7047_15675: succinate dehydrogenase [K00247]
G7047_16105: histidine kinase [K07675; EC 2.7.13.3]
G7047_07930: response regulator transcription factor [K07687]
G7047_28945: response regulator transcription factor [K07689]
G7047_20085: spore coat U domain-containing protein [K27078]
G7047_20070: spore coat protein U domain-containing protein [K27078]
G7047_20075: molecular chaperone [K07346]
G7047_20080: fimbrial biogenesis outer membrane usher protein [K07347]
G7047_12380: [protein-PII] uridylyltransferase [K00990; EC 2.7.7.59]
G7047_07490: P-II family nitrogen regulator [K04751]
G7047_02265: PAS domain-containing sensor histidine kinase [K07708; EC 2.7.13.3]
ntrC (G7047_02270): nitrogen regulation protein NR(I) [K07712]
glnA (G7047_02255): type I glutamate--ammonia ligase [K01915; EC 6.3.1.2]
G7047_26990: HAMP domain-containing protein [K13598; EC 2.7.13.3]
G7047_26995: response regulator [K13599]
G7047_28645: short-chain fatty acid transporter [K02106]
G7047_18600: acetyl-CoA acetyltransferase [K00626; EC 2.3.1.9]
G7047_27415: acetyl-CoA C-acyltransferase [K00626; EC 2.3.1.9]
G7047_05950: acetyl-CoA C-acyltransferase [K00626; EC 2.3.1.9]
G7047_06165: acetyl-CoA C-acyltransferase [K00626; EC 2.3.1.9]
G7047_08035: acetyl-CoA C-acyltransferase family protein [K00626; EC 2.3.1.9]
G7047_08990: thiolase domain-containing protein [K00626; EC 2.3.1.9]
G7047_09290: acetyl-CoA C-acetyltransferase [K00626; EC 2.3.1.9]
G7047_10030: acetyl-CoA C-acyltransferase [K00626; EC 2.3.1.9]
G7047_10875: acetyl-CoA C-acetyltransferase [K00626; EC 2.3.1.9]
G7047_11100: acetyl-CoA C-acyltransferase [K00626; EC 2.3.1.9]
G7047_11375: thiolase family protein [K00626; EC 2.3.1.9]
G7047_23660: dicarboxylate/amino acid:cation symporter [K11103]
G7047_24445: C4-dicarboxylate transporter DctA [K11103]
G7047_28170: HAMP domain-containing histidine kinase [K02668; EC 2.7.13.3]
G7047_28165: sigma-54-dependent Fis family transcriptional regulator [K02667]
G7047_20985: RNA polymerase factor sigma-54 [K03092]
G7047_25905: pilin [K02650]
G7047_05720: HupU protein [K23548; EC 1.12.99.6]
G7047_05725: nickel-dependent hydrogenase large subunit [K23549; EC 1.12.99.6]
G7047_05625: PAS domain-containing protein [K19661; EC 2.7.13.3]
G7047_05715: sigma-54-dependent Fis family transcriptional regulator [K19641]
G7047_05630: hydrogenase small subunit [K06282; EC 1.12.99.6]
G7047_05635: nickel-dependent hydrogenase large subunit [K06281; EC 1.12.99.6]
cybH (G7047_05645): Ni/Fe-hydrogenase, b-type cytochrome subunit [K03620]
G7047_27355: chemotaxis protein CheR [K00575; EC 2.1.1.80]
G7047_20780: HAMP domain-containing protein [K03406]
G7047_27350: chemotaxis protein CheW [K03408]
G7047_07475: chemotaxis protein CheW [K03408]
G7047_27345: chemotaxis protein CheA [K03407; EC 2.7.13.3]
G7047_27340: response regulator [K03413]
G7047_27365: chemotaxis response regulator protein-glutamate methylesterase [K03412; EC 3.1.1.61, 3.5.1.44]
G7047_28405: methyl-accepting chemotaxis protein [K02660]
G7047_28400: chemotaxis protein CheW [K02659]
G7047_28410: response regulator [K06596]
G7047_28390: response regulator [K02657]
G7047_28395: response regulator [K02658]
G7047_18610: response regulator [K13584]
G7047_26000: PAS domain S-box protein [K11711; EC 2.7.13.3]
G7047_26005: response regulator transcription factor [K11712]
G7047_18860: TRAP transporter large permease [K11690]
G7047_08685: TRAP transporter large permease [K11690]
G7047_08725: TRAP transporter large permease [K11690]
G7047_13320: PAS domain S-box protein [K14986; EC 2.7.13.3]
G7047_18825: amino acid ABC transporter ATP-binding protein [K10004; EC 7.4.2.1]
G7047_18830: amino acid ABC transporter permease [K10002]
G7047_18835: amino acid ABC transporter permease [K10003]
G7047_23320: transporter substrate-binding domain-containing protein [K10001]
G7047_18840: transporter substrate-binding domain-containing protein [K10001]
G7047_27185: asparaginase [K05597; EC 3.5.1.38]
G7047_20095: Crp/Fnr family transcriptional regulator [K10914]
G7047_20375: cyclic nucleotide-binding domain-containing protein [K10914]
G7047_22570: cyclic nucleotide-binding domain-containing protein [K10914]
G7047_11610: Crp/Fnr family transcriptional regulator [K10914]
G7047_04100: HAMP domain-containing histidine kinase [K15011; EC 2.7.13.3]
G7047_04095: response regulator transcription factor [K15012]
petA (G7047_17290): ubiquinol-cytochrome c reductase iron-sulfur subunit [K00411; EC 7.1.1.8]
G7047_17285: cytochrome bc complex cytochrome b subunit [K00412]
G7047_17280: cytochrome c1 [K00413]
G7047_23585: cytochrome C [K08738]
G7047_28345: c-type cytochrome [K08738]
G7047_03320: c-type cytochrome [K08738]
G7047_06240: c-type cytochrome [K08738]
ccoN (G7047_03460): cytochrome-c oxidase, cbb3-type subunit I [K00404; EC 7.1.1.9]
ccoO (G7047_03465): cytochrome-c oxidase, cbb3-type subunit II [K00405]
G7047_03470: CcoQ/FixQ family Cbb3-type cytochrome c oxidase assembly chaperone [K00407]
ccoP (G7047_03475): cytochrome-c oxidase, cbb3-type subunit III [K00406]
G7047_03920: cytochrome bd-I ubiquinol oxidase subunit CydA [K00425; EC 7.1.1.7]
cydB (G7047_03925): cytochrome d ubiquinol oxidase subunit II [K00426; EC 7.1.1.7]
cydX (G7047_03930): cytochrome bd-I oxidase subunit CydX [K00424; EC 7.1.1.7]
G7047_10450: TolC family outer membrane protein [K12340]
G7047_11445: low molecular weight phosphotyrosine protein phosphatase [K25307; EC 3.1.3.48]
wecB (G7047_21060): UDP-N-acetylglucosamine 2-epimerase (non-hydrolyzing) [K01791; EC 5.1.3.14]
wecB (G7047_07245): UDP-N-acetylglucosamine 2-epimerase (non-hydrolyzing) [K01791; EC 5.1.3.14]
G7047_06425: sigma-70 family RNA polymerase sigma factor [K23514]
G7047_12015: sigma-70 family RNA polymerase sigma factor [K23514]
G7047_06430: DUF4880 domain-containing protein [K07165]
G7047_10090: iron dicitrate transport regulator FecR [K07165]
G7047_12010: DUF4880 domain-containing protein [K07165]
